# Protein biosynthesis > ribosome biogenesis > large ribosomal subunit (LSU) > LSU processome > pre-60S ribosomal subunit nuclear assembly > ARPF2-ARRS1 assembly complex > component ARPF2

Organism: Trochodendron aralioides
Source: MapMan bin assignment (PLAZA 5.0)

Genes assigned to this bin (1):
- TAR371G0749

Identifier: 17.1.2.2.1.11.1
Parent bin: Protein biosynthesis > ribosome biogenesis > large ribosomal subunit (LSU) > LSU processome > pre-60S ribosomal subunit nuclear assembly > ARPF2-ARRS1 assembly complex
